One subsystem of Path2Models BMID000000142524, a genome-scale metabolic model of Erwinia pyrifoliae (strain DSM 12163 / CIP 106111 / Ep16/96): 6 reactions and 11 genes.
The model assigns no subsystems; reactions are grouped by the KEGG pathway of their KEGG reaction, so a group may be only a fragment of its pathway. Arrows are two-way because the pipeline did not curate directions.

1. R03898, EC 4.2.1.35
   H2O + citraconate(2-) <-> D-erythro-3-methylmalate(2-)  (intracellular)
   Genes: EPYR_00768 or EPYR_00769

2. (2R,3S)-3-methylmalate:NAD+ oxidoreductase, EC 1.1.1.85, 1.1.1.n5
   NADH(2-) + CO(2) + 2-oxobutanoate <-> D-erythro-3-methylmalate(2-) + NAD(+)  (intracellular)
   Genes: EPYR_00770

3. (R)-2-Methylmalate hydro-lyase, EC 4.2.1.35
   H2O + citraconate(2-) <-> D-citramalate(2-)  (intracellular)
   Genes: EPYR_00768 or EPYR_00769

4. pyruvate:pyruvate acetaldehydetransferase (decarboxylating), EC 2.2.1.6, 4.1.3.18
   H(+) + 2 pyruvate <-> CO(2) + 2-acetyllactate  (intracellular)
   Genes: EPYR_00012 or EPYR_00179 or EPYR_00180 or EPYR_00773 or EPYR_00774

5. 2-Acetolactate carboxy-lyase, EC 4.1.1.5
   H(+) + 2-acetyllactate <-> CO(2) + (R)-acetoin  (intracellular)
   Genes: EPYR_00011

6. Itaconate:CoA ligase (ADP-forming), EC 6.2.1.5
   CoA + itaconate(2-) + ATP <-> itaconyl-CoA(5-) + ADP + phosphate  (intracellular)
   Genes: EPYR_02637 or EPYR_02638

Subsystem: C5-Branched dibasic acid metabolism